A KEGG organism pathway
Organism: Komagataeibacter nataicola (Prokaryotes > Bacteria > Alphaproteobacteria > Komagataeibacter)
Derived from the reference map by orthology, which does not show that the pathway is active here.

Genes:
B0W47_09690: ornithine decarboxylase [K01581; EC 4.1.1.17]
B0W47_10475: ubiquinol-cytochrome c reductase iron-sulfur subunit [K00411; EC 7.1.1.8]

This pathway is Efferocytosis - Komagataeibacter nataicola.
KEGG pathway kna04148
Class: Cellular Processes > Transport and catabolism
